Degradation of flavonoids - Paenibacillus dendritiformis
KEGG pathway pdy00946
Organism: Paenibacillus dendritiformis (Prokaryotes > Bacteria > Bacilli > Paenibacillus)
The steps and any description are KEGG's general ones. This genome's genes are matched to them by orthology.
Only part of this genome's gene assignments is listed here.
Class: Metabolism > Biosynthesis of other secondary metabolites

[Reactions]
Daidzin => Daidzein. Daidzin + H2O <=> Daidzein + beta-D-Glucose (R13051, EC 3.2.1.21). Catalysed by beta-glucosidase: QJQ58_08080, QJQ58_08085, QJQ58_18750, QJQ58_21185, QJQ58_26865.
Genistin => Genistein. Genistin + H2O <=> Genistein + beta-D-Glucose (R13052, EC 3.2.1.21). Catalysed by beta-glucosidase: QJQ58_08080, QJQ58_08085, QJQ58_18750, QJQ58_21185, QJQ58_26865.
Isoquercitrin => Quercetin. Isoquercitrin + H2O <=> Quercetin + beta-D-Glucose (R13065, EC 3.2.1.21). Catalysed by beta-glucosidase: QJQ58_08080, QJQ58_08085, QJQ58_18750, QJQ58_21185, QJQ58_26865.
Naringenin 7-O-beta-D-glucoside => Naringenin. Naringenin 7-O-beta-D-glucoside + H2O <=> Naringenin + beta-D-Glucose (R13081, EC 3.2.1.21). Catalysed by beta-glucosidase: QJQ58_08080, QJQ58_08085, QJQ58_18750, QJQ58_21185, QJQ58_26865.
